Pathway: ABC transporters - Stutzerimonas degradans
KEGG pathway sdeg02010
Organism: Stutzerimonas degradans (Prokaryotes > Bacteria > other Gammaproteobacteria > Stutzerimonas)
Genes are placed on KEGG's reference pathway by orthology. The organism may not use every step.
Class: Environmental Information Processing > Membrane transport

## Interactions and regulation (reference wiring, genes placed by orthology)
- Sulfate/Thiosulfate is linked to the complex of cysA + cysW + cysT (relation type not given).
- Orthophosphate is linked to the complex of GOM96_09250 [pstB] + pstA + GOM96_09260 [pstC] + pstS/GOM96_01060 [pstS] (relation type not given).
- Orthophosphoric monoester is linked to the complex of phnC/GOM96_15720 [phnC] + phnE/GOM96_15715 [phnE] + phnD/GOM96_15725 [phnD] (relation type not given).
- Alkanesulfonate is linked to the complex of ssuB + ssuC + GOM96_01330 [ssuA] (relation type not given).
- Fe3+ is linked to the complex of GOM96_04495 [afuC] + GOM96_09430 [afuB] + GOM96_09435 [afuA] (relation type not given).
- Molybdate is linked to the complex of modC + modB + modA (relation type not given).
- L-Amino acid is linked to the complex of GOM96_15235 [aapP] + GOM96_15230 [aapM] + GOM96_15225 [aapQ] + GOM96_15220 [aapJ] (relation type not given).
- Lipoprotein is linked to the complex of lolD/GOM96_04595 [lolD] + GOM96_04590 [lolC_E_F]/GOM96_05180 [lolC_E_F]/GOM96_05190 [lolC_E_F] (relation type not given).
- Putrescine is linked to the complex of GOM96_09765 [potI] + potA + GOM96_09780 [potF]/GOM96_09785 [potF] + GOM96_09770 [potH] (relation type not given).
- Lipopolysaccharide is linked to the complex of lptB + lptG + lptF (relation type not given).
- Heme is linked to the complex of ccmA + ccmB + GOM96_04750 [ccmC] (relation type not given).
- Maltose/Maltodextrin is linked to the complex of malK/ugpC + malG + malF + malE (relation type not given).
- Galactose oligosaccharide/Cyclomaltodextrin/Maltodextrin is linked to malK/ugpC (relation type not given).
- L-Lysine/L-Arginine/L-Ornithine is linked to the complex of GOM96_09630 [putative lysine/arginine/ornithine/histidine/octopine transport system permease protein] + GOM96_09620 [putative lysine/arginine/ornithine/histidine/octopine transport system ATP-binding protein] + GOM96_09635 [putative lysine/arginine/ornithine/histidine/octopine transport system permease protein] + GOM96_09625 [putative lysine/arginine/ornithine/histidine/octopine transport system substrate-binding protein] (relation type not given).
- L-Valine/L-Leucine/L-Isoleucine is linked to the complex of GOM96_15680 [livF]/GOM96_08490 [livF] + livG/GOM96_08485 [livG] + livM/GOM96_08500 [livM] + livH/GOM96_08495 [livH] + GOM96_15700 [livK] group (GOM96_15700 [livK], GOM96_08480 [livK], GOM96_01100 [livK], GOM96_15410 [livK]) (relation type not given).
- Melibiose/Raffinose/Isomaltotriose is linked to ugpC (relation type not given).
- Mannitol/D-Sorbitol is linked to malK/ugpC (relation type not given).
- D-Methionine is linked to the complex of GOM96_10640 [metN] + metI + GOM96_10630 [metQ] (relation type not given).
- Sucrose/Maltose/alpha,alpha-Trehalose is linked to ugpC (relation type not given).
- alpha,alpha-Trehalose/Maltose is linked to malK (relation type not given).
- Cellobiose is linked to ugpC (relation type not given).
- alpha-1,5-L-Arabinobiose/alpha-1,5-L-Arabinotriose/alpha-1,5-L-Arabinotetraose is linked to ugpC (relation type not given).
- Chitobiose is linked to ugpC (relation type not given).
- Phospholipid is linked to the complex of GOM96_09670 [mlaF]/GOM96_14545 [mlaF] + mlaE/GOM96_09665 [mlaE] + GOM96_14560 [mlaC] + mlaD/GOM96_09675 [mlaD] + GOM96_14565 [mlaB] (relation type not given).
- Vitamin B12 is linked to GOM96_13480 [btuF] (relation type not given).
- Coelichelin/Fe-enterobactin is linked to the complex of GOM96_16170 [fagD] + GOM96_16185 [fepD] + GOM96_16175 [fepC] + GOM96_16180 [fepG] (relation type not given).
- D-Glucose/D-Mannose is linked to the complex of ugpC + GOM96_04135 [gtsC] + GOM96_04140 [gtsB] + GOM96_04145 [gtsA] (relation type not given).
- Zinc cation is linked to the complex of znuC + znuB + GOM96_10670 [znuA] (relation type not given).

## Genes
- GOM96_01380: sulfate ABC transporter substrate-binding protein [K23163]
- cysT (GOM96_01385): sulfate ABC transporter permease subunit CysT [K02046]
- cysW (GOM96_01390): sulfate ABC transporter permease subunit CysW [K02047]
- cysA (GOM96_01395): sulfate ABC transporter ATP-binding protein [K02045; EC 7.3.2.3]
- GOM96_01330: aliphatic sulfonate ABC transporter substrate-binding protein [K15553]
- ssuC (GOM96_01320): aliphatic sulfonate ABC transporter permease SsuC [K15554]
- ssuB (GOM96_01315): aliphatic sulfonates ABC transporter ATP-binding protein [K15555; EC 7.6.2.14]
- modA (GOM96_15975): molybdate ABC transporter substrate-binding protein [K02020]
- modB (GOM96_15970): molybdate ABC transporter permease subunit [K02018]
- modC (GOM96_15965): molybdenum ABC transporter ATP-binding protein [K02017; EC 7.3.2.5]
- GOM96_09435: extracellular solute-binding protein [K02012]
- GOM96_09430: ABC transporter permease subunit [K02011]
- GOM96_04495: ATP-binding cassette domain-containing protein [K02010; EC 7.2.2.7]
- GOM96_09780: extracellular solute-binding protein [K11073]
- GOM96_09785: extracellular solute-binding protein [K11073]
- GOM96_09765: ABC transporter permease subunit [K11074]
- GOM96_09770: ABC transporter permease subunit [K11075]
- potA (GOM96_09775): polyamine ABC transporter ATP-binding protein [K11076; EC 7.6.2.16]
- malE (GOM96_07230): maltose/maltodextrin ABC transporter substrate-binding protein MalE [K10108]
- malF (GOM96_07225): maltose ABC transporter permease MalF [K10109]
- malG (GOM96_07220): maltose ABC transporter permease MalG [K10110]
- malK (GOM96_07200): maltose/maltodextrin ABC transporter ATP-binding protein MalK [K10111; EC 7.5.2.-]
- ugpC (GOM96_04130): sn-glycerol-3-phosphate ABC transporter ATP-binding protein UgpC [K10112; EC 7.5.2.-]
- GOM96_14560: toluene tolerance protein [K07323]
- GOM96_09675: MCE family protein [K02067]
- mlaD (GOM96_14555): outer membrane lipid asymmetry maintenance protein MlaD [K02067]
- GOM96_09665: MlaE family lipid ABC transporter permease subunit [K02066]
- mlaE (GOM96_14550): lipid asymmetry maintenance ABC transporter permease subunit MlaE [K02066]
- GOM96_14565: STAS domain-containing protein [K07122]
- GOM96_09670: ATP-binding cassette domain-containing protein [K02065]
- GOM96_14545: ATP-binding cassette domain-containing protein [K02065]
- GOM96_04145: extracellular solute-binding protein [K17315]
- GOM96_04140: ABC transporter permease subunit [K17316]
- GOM96_04135: ABC transporter permease subunit [K17317]
- pstS (GOM96_09265): phosphate ABC transporter substrate-binding protein PstS family protein [K02040]
- GOM96_01060: OmpA family protein [K02040]
- GOM96_09260: ABC transporter permease subunit [K02037]
- pstA (GOM96_09255): phosphate ABC transporter permease PstA [K02038]
- GOM96_09250: phosphate ABC transporter ATP-binding protein [K02036; EC 7.3.2.1]
- GOM96_15725: putative selenate ABC transporter substrate-binding protein [K02044]
- phnD (GOM96_10025): phosphonate ABC transporter substrate-binding protein [K02044]
- phnE (GOM96_15710): phosphonate ABC transporter, permease protein PhnE [K02042]
- GOM96_15715: ABC transporter permease subunit [K02042]
- phnE (GOM96_10030): phosphonate ABC transporter, permease protein PhnE [K02042]
- GOM96_15720: ATP-binding cassette domain-containing protein [K02041; EC 7.3.2.2]
- phnC (GOM96_10020): phosphonate ABC transporter ATP-binding protein [K02041; EC 7.3.2.2]
- GOM96_15220: transporter substrate-binding domain-containing protein [K09969]
- GOM96_15225: ABC transporter permease subunit [K09970]
- GOM96_15230: ABC transporter permease subunit [K09971]
- GOM96_15235: ATP-binding cassette domain-containing protein [K09972; EC 7.4.2.1]
- GOM96_09625: transporter substrate-binding domain-containing protein [K23055]
- GOM96_09630: ABC transporter permease subunit [K23056]
- GOM96_09635: ABC transporter permease subunit [K23057]
- GOM96_09620: ATP-binding cassette domain-containing protein [K23058; EC 7.4.2.1]
- GOM96_15700: high-affinity branched-chain amino acid ABC transporter substrate-binding protein [K01999]
- GOM96_08480: ABC transporter substrate-binding protein [K01999]
- GOM96_01100: ABC transporter substrate-binding protein [K01999]
- GOM96_15410: ABC transporter substrate-binding protein [K01999]
- livH (GOM96_15695): high-affinity branched-chain amino acid ABC transporter permease LivH [K01997]
- GOM96_08495: branched-chain amino acid ABC transporter permease [K01997]
- livM (GOM96_15690): high-affinity branched-chain amino acid ABC transporter permease LivM [K01998]
- GOM96_08500: branched-chain amino acid ABC transporter permease [K01998]
- livG (GOM96_15685): high-affinity branched-chain amino acid ABC transporter ATP-binding protein LivG [K01995]
- GOM96_08485: ATP-binding cassette domain-containing protein [K01995]
- GOM96_15680: ATP-binding cassette domain-containing protein [K01996]
- GOM96_08490: ATP-binding cassette domain-containing protein [K01996]
- GOM96_10630: methionine ABC transporter substrate-binding protein [K02073]
- metI (GOM96_10635): methionine ABC transporter permease MetI [K02072]
- GOM96_10640: ATP-binding cassette domain-containing protein [K02071]
- GOM96_02445: ABC transporter substrate-binding protein [K13893]
- GOM96_02450: ABC transporter substrate-binding protein [K13893]
- yejB (GOM96_02455): microcin C ABC transporter permease YejB [K13894]
- GOM96_02460: ABC transporter permease subunit [K13895]
- GOM96_02465: dipeptide ABC transporter ATP-binding protein [K13896]
- GOM96_16170: ABC transporter substrate-binding protein [K25286]
- GOM96_16185: iron chelate uptake ABC transporter family permease subunit [K23186]
- GOM96_16180: iron chelate uptake ABC transporter family permease subunit [K23187]
- GOM96_16175: ATP-binding cassette domain-containing protein [K23188; EC 7.2.2.17, 7.2.2.-]
- GOM96_13480: ABC transporter substrate-binding protein [K06858]
- GOM96_10670: zinc ABC transporter substrate-binding protein [K09815]
- znuB (GOM96_10655): zinc ABC transporter permease subunit ZnuB [K09816]
- znuC (GOM96_10660): zinc ABC transporter ATP-binding protein ZnuC [K09817; EC 7.2.2.20]
- GOM96_04590: FtsX-like permease family protein [K09808]
- GOM96_05180: lipoprotein-releasing ABC transporter permease subunit [K09808]
- GOM96_05190: lipoprotein-releasing ABC transporter permease subunit [K09808]
- GOM96_04595: ATP-binding cassette domain-containing protein [K09810; EC 7.6.2.-]
- lolD (GOM96_05185): lipoprotein-releasing ABC transporter ATP-binding protein LolD [K09810; EC 7.6.2.-]
- ccmD (GOM96_04745): heme exporter protein CcmD [K02196]
- GOM96_04750: heme ABC transporter permease [K02195]
- ccmB (GOM96_04755): heme exporter protein CcmB [K02194]
- ccmA (GOM96_04760): cytochrome c biogenesis heme-transporting ATPase CcmA [K02193; EC 7.6.2.5]
- lptF (GOM96_16370): LPS export ABC transporter permease LptF [K07091]
- lptG (GOM96_16375): LPS export ABC transporter permease LptG [K11720]
- lptB (GOM96_14520): LPS export ABC transporter ATP-binding protein [K06861; EC 7.5.2.5]
- GOM96_14255: ABC transporter permease subunit [K19341]
- GOM96_14250: ATP-binding cassette domain-containing protein [K19340]
- ftsX (GOM96_11800): cell division protein FtsX [K09811]
- ftsE (GOM96_11795): cell division ATP-binding protein FtsE [K09812]
- msbA (GOM96_08550): lipid A export permease/ATP-binding protein MsbA [K11085; EC 7.5.2.6]
- GOM96_10315: ATP-binding cassette domain-containing protein [K18893]
- GOM96_16910: type I secretion system permease/ATPase [K12541]
